Cell wall polysaccharide biosynthesis in Saccharopolyspora gloriosae

Class: Cell wall biogenesis. Proteins placed by automatic annotation (unreviewed entries).

Other members. Genes: BJ969_001946 (A0A840NF46), BJ969_004266 (A0A840NLH7)
